D-ribose degradation in Clostridium muellerianum

Class: Carbohydrate metabolism. Proteins placed by automatic annotation (unreviewed entries).

Sub-pathway: D-ribose 5-phosphate from beta-D-ribopyranose
Step 1 of 2: D-ribose pyranase (EC 5.4.99.62). Genes: rbsD (HBE96_05370, A0A7Y0EGP3)
  beta-D-ribopyranose = beta-D-ribofuranose [RHEA:25432]
Step 2 of 2: ribokinase (EC 2.7.1.15). Genes: rbsK (HBE96_05365, A0A7Y0EEQ1)
  D-ribose + ATP = D-ribose 5-phosphate + ADP + H(+) [RHEA:13697]
